Target: RPAP1
Organism: Homo sapiens
Evidence: text mining, prediction, high-throughput screens or automatic expansion of pathway diagrams; not curated as such by hand
Identifier: Q9BWH6
Protein name: RNA polymerase II-associated protein 1

Text-mined or predicted regulation:
CDK1 (Cyclin-dependent kinase 1) acts on RPAP1 [NetworKIN; PMID 17570479]
CDK2 (Cyclin-dependent kinase 2) acts on RPAP1 [NetworKIN; PMID 17570479]
GSK3B (Glycogen synthase kinase-3 beta) acts on RPAP1 [NetworKIN; PMID 17570479]
MAPK10 (Mitogen-activated protein kinase 10) acts on RPAP1 [NetworKIN; PMID 17570479]
STAT3 (Signal transducer and activator of transcription 3) induces transcription of RPAP1 [GEREDB; PMID 19378012]
Transcription factors without a cited paper, each regulates transcription of RPAP1: BRF2 [ReMap, DoRothEA confidence D]; CEBPA, ETS1, FOS, GATA2, HNF4A [PAZAR, DoRothEA confidence D]; STAT1 [HOCOMOCO, PAZAR, DoRothEA confidence C]